Regulon: AHYPO_010412 targets
Species: Amaranthus hypochondriacus
Database: PlantRegMap
Method: promoter scan with the factor's binding motif, no further support

Genes with the motif in their promoter (1113):
AHYPO_000025, AHYPO_000052, AHYPO_000070, AHYPO_000073, AHYPO_000079, AHYPO_000121, AHYPO_000150, AHYPO_000163, AHYPO_000189, AHYPO_000198, AHYPO_000221, AHYPO_000238, AHYPO_000268, AHYPO_000273, AHYPO_000292, AHYPO_000333, AHYPO_000338, AHYPO_000360, AHYPO_000376, AHYPO_000387, AHYPO_000452, AHYPO_000505, AHYPO_000521, AHYPO_000534, AHYPO_000538,
AHYPO_000540, AHYPO_000560, AHYPO_000562, AHYPO_000589, AHYPO_000638, AHYPO_000648, AHYPO_000686, AHYPO_000732, AHYPO_000756, AHYPO_000758, AHYPO_000769, AHYPO_000777, AHYPO_000797, AHYPO_000804, AHYPO_000853, AHYPO_000865, AHYPO_000881, AHYPO_000888, AHYPO_000907, AHYPO_000939, AHYPO_000943, AHYPO_000978, AHYPO_000990, AHYPO_000998, AHYPO_001004,
AHYPO_001006, AHYPO_001035, AHYPO_001054, AHYPO_001056, AHYPO_001103, AHYPO_001114, AHYPO_001125, AHYPO_001142, AHYPO_001157, AHYPO_001183, AHYPO_001195, AHYPO_001203, AHYPO_001208, AHYPO_001266, AHYPO_001270, AHYPO_001271, AHYPO_001273, AHYPO_001291, AHYPO_001298, AHYPO_001328, AHYPO_001329, AHYPO_001332, AHYPO_001342, AHYPO_001361, AHYPO_001379,
AHYPO_001407, AHYPO_001422, AHYPO_001485, AHYPO_001561, AHYPO_001582, AHYPO_001637, AHYPO_001638, AHYPO_001639, AHYPO_001650, AHYPO_001662, AHYPO_001693, AHYPO_001745, AHYPO_001763, AHYPO_001769, AHYPO_001787, AHYPO_001795, AHYPO_001798, AHYPO_001803, AHYPO_001809, AHYPO_001841, AHYPO_001845, AHYPO_001853, AHYPO_001856, AHYPO_001858, AHYPO_001879,
AHYPO_001888, AHYPO_001902, AHYPO_001910, AHYPO_001928, AHYPO_001948, AHYPO_002008, AHYPO_002049, AHYPO_002051, AHYPO_002065, AHYPO_002080, AHYPO_002108, AHYPO_002114, AHYPO_002145, AHYPO_002149, AHYPO_002168, AHYPO_002214, AHYPO_002219, AHYPO_002233, AHYPO_002281, AHYPO_002317, AHYPO_002370, AHYPO_002430, AHYPO_002497, AHYPO_002508, AHYPO_002587,
AHYPO_002591, AHYPO_002626, AHYPO_002645, AHYPO_002646, AHYPO_002654, AHYPO_002666, AHYPO_002692, AHYPO_002769, AHYPO_002820, AHYPO_002836, AHYPO_002837, AHYPO_002840, AHYPO_002864, AHYPO_002890, AHYPO_002913, AHYPO_002933, AHYPO_002965, AHYPO_002989, AHYPO_002999, AHYPO_003018, AHYPO_003034, AHYPO_003048, AHYPO_003072, AHYPO_003076, AHYPO_003095,
AHYPO_003138, AHYPO_003143, AHYPO_003156, AHYPO_003177, AHYPO_003179, AHYPO_003192, AHYPO_003249, AHYPO_003259, AHYPO_003284, AHYPO_003285, AHYPO_003292, AHYPO_003319, AHYPO_003361, AHYPO_003364, AHYPO_003377, AHYPO_003433, AHYPO_003434, AHYPO_003437, AHYPO_003440, AHYPO_003501, AHYPO_003508, AHYPO_003539, AHYPO_003540, AHYPO_003568, AHYPO_003584,
AHYPO_003597, AHYPO_003650, AHYPO_003651, AHYPO_003705, AHYPO_003718, AHYPO_003731, AHYPO_003763, AHYPO_003796, AHYPO_003819, AHYPO_003859, AHYPO_003872, AHYPO_003884, AHYPO_003890, AHYPO_003892, AHYPO_003895, AHYPO_003919, AHYPO_003958, AHYPO_003959, AHYPO_003961, AHYPO_003979, AHYPO_003982, AHYPO_003987, AHYPO_003993, AHYPO_004000, AHYPO_004018,
AHYPO_004055, AHYPO_004083, AHYPO_004096, AHYPO_004119, AHYPO_004126, AHYPO_004130, AHYPO_004135, AHYPO_004157, AHYPO_004169, AHYPO_004192, AHYPO_004208, AHYPO_004217, AHYPO_004227, AHYPO_004295, AHYPO_004297, AHYPO_004300, AHYPO_004303, AHYPO_004312, AHYPO_004331, AHYPO_004335, AHYPO_004339, AHYPO_004357, AHYPO_004362, AHYPO_004374, AHYPO_004403,
AHYPO_004423, AHYPO_004434, AHYPO_004447, AHYPO_004451, AHYPO_004453, AHYPO_004478, AHYPO_004486, AHYPO_004492, AHYPO_004595, AHYPO_004597, AHYPO_004623, AHYPO_004631, AHYPO_004634, AHYPO_004638, AHYPO_004654, AHYPO_004669, AHYPO_004675, AHYPO_004691, AHYPO_004721, AHYPO_004739, AHYPO_004745, AHYPO_004756, AHYPO_004761, AHYPO_004769, AHYPO_004777,
AHYPO_004796, AHYPO_004804, AHYPO_004823, AHYPO_004856, AHYPO_004866, AHYPO_004881, AHYPO_004914, AHYPO_004920, AHYPO_004943, AHYPO_004950, AHYPO_004975, AHYPO_004980, AHYPO_004982, AHYPO_004996, AHYPO_005025, AHYPO_005028, AHYPO_005030, AHYPO_005058, AHYPO_005067, AHYPO_005072, AHYPO_005074, AHYPO_005091, AHYPO_005092, AHYPO_005122, AHYPO_005213,
AHYPO_005230, AHYPO_005238, AHYPO_005245, AHYPO_005248, AHYPO_005251, AHYPO_005260, AHYPO_005266, AHYPO_005289, AHYPO_005291, AHYPO_005332, AHYPO_005346, AHYPO_005355, AHYPO_005369, AHYPO_005381, AHYPO_005386, AHYPO_005397, AHYPO_005429, AHYPO_005433, AHYPO_005479, AHYPO_005482, AHYPO_005484, AHYPO_005502, AHYPO_005525, AHYPO_005539, AHYPO_005549,
AHYPO_005558, AHYPO_005560, AHYPO_005747, AHYPO_005748, AHYPO_005769, AHYPO_005781, AHYPO_005791, AHYPO_005796, AHYPO_005838, AHYPO_005868, AHYPO_005872, AHYPO_005877, AHYPO_005899, AHYPO_005911, AHYPO_005940, AHYPO_005956, AHYPO_005990, AHYPO_005995, AHYPO_005996, AHYPO_006029, AHYPO_006083, AHYPO_006088, AHYPO_006098, AHYPO_006118, AHYPO_006141,
AHYPO_006161, AHYPO_006166, AHYPO_006192, AHYPO_006205, AHYPO_006224, AHYPO_006238, AHYPO_006269, AHYPO_006320, AHYPO_006368, AHYPO_006407, AHYPO_006419, AHYPO_006437, AHYPO_006471, AHYPO_006474, AHYPO_006495, AHYPO_006517, AHYPO_006523, AHYPO_006560, AHYPO_006585, AHYPO_006613, AHYPO_006642, AHYPO_006646, AHYPO_006706, AHYPO_006725, AHYPO_006735,
AHYPO_006743, AHYPO_006794, AHYPO_006810, AHYPO_006824, AHYPO_006855, AHYPO_006895, AHYPO_006902, AHYPO_006914, AHYPO_006937, AHYPO_006992, AHYPO_007047, AHYPO_007120, AHYPO_007132, AHYPO_007134, AHYPO_007136, AHYPO_007159, AHYPO_007181, AHYPO_007215, AHYPO_007220, AHYPO_007243, AHYPO_007250, AHYPO_007264, AHYPO_007265, AHYPO_007317, AHYPO_007322,
AHYPO_007381, AHYPO_007401, AHYPO_007406, AHYPO_007445, AHYPO_007464, AHYPO_007465, AHYPO_007466, AHYPO_007474, AHYPO_007487, AHYPO_007502, AHYPO_007523, AHYPO_007580, AHYPO_007587, AHYPO_007591, AHYPO_007599, AHYPO_007662, AHYPO_007667, AHYPO_007684, AHYPO_007701, AHYPO_007702, AHYPO_007703, AHYPO_007709, AHYPO_007732, AHYPO_007759, AHYPO_007791,
AHYPO_007816, AHYPO_007829, AHYPO_007834, AHYPO_007835, AHYPO_007852, AHYPO_007854, AHYPO_007915, AHYPO_007942, AHYPO_007952, AHYPO_007955, AHYPO_007965, AHYPO_007969, AHYPO_007978, AHYPO_008001, AHYPO_008002, AHYPO_008032, AHYPO_008043, AHYPO_008056, AHYPO_008076, AHYPO_008090, AHYPO_008127, AHYPO_008134, AHYPO_008135, AHYPO_008136, AHYPO_008137,
AHYPO_008203, AHYPO_008220, AHYPO_008254, AHYPO_008291, AHYPO_008297, AHYPO_008332, AHYPO_008333, AHYPO_008334, AHYPO_008364, AHYPO_008414, AHYPO_008429, AHYPO_008444, AHYPO_008460, AHYPO_008474, AHYPO_008485, AHYPO_008493, AHYPO_008510, AHYPO_008534, AHYPO_008572, AHYPO_008573, AHYPO_008574, AHYPO_008627, AHYPO_008648, AHYPO_008672, AHYPO_008673,
AHYPO_008675, AHYPO_008682, AHYPO_008717, AHYPO_008720, AHYPO_008733, AHYPO_008746, AHYPO_008749, AHYPO_008761, AHYPO_008787, AHYPO_008807, AHYPO_008815, AHYPO_008822, AHYPO_008859, AHYPO_008875, AHYPO_008878, AHYPO_008892, AHYPO_008950, AHYPO_008955, AHYPO_008977, AHYPO_008985, AHYPO_008991, AHYPO_009000, AHYPO_009022, AHYPO_009033, AHYPO_009034,
AHYPO_009042, AHYPO_009060, AHYPO_009068, AHYPO_009087, AHYPO_009157, AHYPO_009179, AHYPO_009180, AHYPO_009287, AHYPO_009290, AHYPO_009304, AHYPO_009348, AHYPO_009364, AHYPO_009375, AHYPO_009377, AHYPO_009420, AHYPO_009433, AHYPO_009436, AHYPO_009471, AHYPO_009517, AHYPO_009537, AHYPO_009564, AHYPO_009578, AHYPO_009602, AHYPO_009603, AHYPO_009629,
AHYPO_009641, AHYPO_009679, AHYPO_009694, AHYPO_009700, AHYPO_009728, AHYPO_009744, AHYPO_009791, AHYPO_009792, AHYPO_009862, AHYPO_009878, AHYPO_009879, AHYPO_009881, AHYPO_009896, AHYPO_009941, AHYPO_009957, AHYPO_010001, AHYPO_010025, AHYPO_010032, AHYPO_010085, AHYPO_010088, AHYPO_010091, AHYPO_010106, AHYPO_010108, AHYPO_010127, AHYPO_010142,
AHYPO_010214, AHYPO_010217, AHYPO_010263, AHYPO_010273, AHYPO_010292, AHYPO_010313, AHYPO_010342, AHYPO_010343, AHYPO_010372, AHYPO_010382, AHYPO_010412, AHYPO_010439, AHYPO_010443, AHYPO_010451, AHYPO_010452, AHYPO_010474, AHYPO_010481, AHYPO_010485, AHYPO_010528, AHYPO_010529, AHYPO_010581, AHYPO_010583, AHYPO_010610, AHYPO_010618, AHYPO_010633,
AHYPO_010662, AHYPO_010675, AHYPO_010681, AHYPO_010682, AHYPO_010736, AHYPO_010737, AHYPO_010769, AHYPO_010786, AHYPO_010805, AHYPO_010947, AHYPO_010974, AHYPO_011010, AHYPO_011017, AHYPO_011022, AHYPO_011023, AHYPO_011048, AHYPO_011057, AHYPO_011063, AHYPO_011067, AHYPO_011078, AHYPO_011080, AHYPO_011088, AHYPO_011089, AHYPO_011124, AHYPO_011132,
AHYPO_011143, AHYPO_011146, AHYPO_011155, AHYPO_011210, AHYPO_011304, AHYPO_011311, AHYPO_011317, AHYPO_011340, AHYPO_011364, AHYPO_011380, AHYPO_011417, AHYPO_011428, AHYPO_011435, AHYPO_011442, AHYPO_011450, AHYPO_011479, AHYPO_011488, AHYPO_011501, AHYPO_011503, AHYPO_011559, AHYPO_011593, AHYPO_011614, AHYPO_011616, AHYPO_011620, AHYPO_011636,
AHYPO_011667, AHYPO_011668, AHYPO_011676, AHYPO_011685, AHYPO_011696, AHYPO_011711, AHYPO_011715, AHYPO_011735, AHYPO_011784, AHYPO_011872, AHYPO_011880, AHYPO_011894, AHYPO_011907, AHYPO_011920, AHYPO_011948, AHYPO_011961, AHYPO_011982, AHYPO_012057, AHYPO_012063, AHYPO_012120, AHYPO_012150, AHYPO_012157, AHYPO_012158, AHYPO_012159, AHYPO_012207,
AHYPO_012209, AHYPO_012217, AHYPO_012223, AHYPO_012225, AHYPO_012229, AHYPO_012248, AHYPO_012254, AHYPO_012275, AHYPO_012286, AHYPO_012289, AHYPO_012300, AHYPO_012329, AHYPO_012336, AHYPO_012372, AHYPO_012395, AHYPO_012409, AHYPO_012440, AHYPO_012442, AHYPO_012447, AHYPO_012455, AHYPO_012514, AHYPO_012525, AHYPO_012532, AHYPO_012558, AHYPO_012560,
AHYPO_012561, AHYPO_012562, AHYPO_012579, AHYPO_012610, AHYPO_012720, AHYPO_012733, AHYPO_012739, AHYPO_012743, AHYPO_012750, AHYPO_012761, AHYPO_012836, AHYPO_012840, AHYPO_012851, AHYPO_012861, AHYPO_012890, AHYPO_012936, AHYPO_013007, AHYPO_013041, AHYPO_013094, AHYPO_013108, AHYPO_013116, AHYPO_013153, AHYPO_013156, AHYPO_013165, AHYPO_013174,
AHYPO_013201, AHYPO_013202, AHYPO_013213, AHYPO_013234, AHYPO_013235, AHYPO_013243, AHYPO_013247, AHYPO_013313, AHYPO_013325, AHYPO_013333, AHYPO_013385, AHYPO_013435, AHYPO_013468, AHYPO_013484, AHYPO_013487, AHYPO_013503, AHYPO_013508, AHYPO_013522, AHYPO_013562, AHYPO_013623, AHYPO_013630, AHYPO_013646, AHYPO_013710, AHYPO_013716, AHYPO_013744,
AHYPO_013751, AHYPO_013759, AHYPO_013810, AHYPO_013834, AHYPO_013858, AHYPO_013863, AHYPO_013922, AHYPO_013959, AHYPO_013994, AHYPO_014027, AHYPO_014040, AHYPO_014041, AHYPO_014067, AHYPO_014068, AHYPO_014069, AHYPO_014086, AHYPO_014088, AHYPO_014153, AHYPO_014180, AHYPO_014185, AHYPO_014205, AHYPO_014228, AHYPO_014243, AHYPO_014284, AHYPO_014321,
AHYPO_014324, AHYPO_014358, AHYPO_014385, AHYPO_014403, AHYPO_014411, AHYPO_014440, AHYPO_014441, AHYPO_014476, AHYPO_014485, AHYPO_014492, AHYPO_014504, AHYPO_014506, AHYPO_014521, AHYPO_014537, AHYPO_014568, AHYPO_014582, AHYPO_014606, AHYPO_014617, AHYPO_014666, AHYPO_014709, AHYPO_014710, AHYPO_014734, AHYPO_014751, AHYPO_014761, AHYPO_014817,
AHYPO_014866, AHYPO_014870, AHYPO_014871, AHYPO_014878, AHYPO_014885, AHYPO_014901, AHYPO_014926, AHYPO_014954, AHYPO_014997, AHYPO_015025, AHYPO_015053, AHYPO_015081, AHYPO_015131, AHYPO_015141, AHYPO_015143, AHYPO_015158, AHYPO_015170, AHYPO_015245, AHYPO_015248, AHYPO_015259, AHYPO_015271, AHYPO_015303, AHYPO_015320, AHYPO_015335, AHYPO_015364,
AHYPO_015495, AHYPO_015507, AHYPO_015510, AHYPO_015515, AHYPO_015522, AHYPO_015525, AHYPO_015531, AHYPO_015533, AHYPO_015537, AHYPO_015546, AHYPO_015547, AHYPO_015554, AHYPO_015570, AHYPO_015660, AHYPO_015689, AHYPO_015732, AHYPO_015744, AHYPO_015756, AHYPO_015764, AHYPO_015784, AHYPO_015822, AHYPO_015860, AHYPO_015878, AHYPO_015900, AHYPO_015908,
AHYPO_015952, AHYPO_015966, AHYPO_015987, AHYPO_016007, AHYPO_016008, AHYPO_016021, AHYPO_016051, AHYPO_016058, AHYPO_016070, AHYPO_016075, AHYPO_016168, AHYPO_016198, AHYPO_016217, AHYPO_016371, AHYPO_016376, AHYPO_016406, AHYPO_016442, AHYPO_016468, AHYPO_016476, AHYPO_016488, AHYPO_016493, AHYPO_016497, AHYPO_016549, AHYPO_016558, AHYPO_016580,
AHYPO_016596, AHYPO_016663, AHYPO_016667, AHYPO_016676, AHYPO_016708, AHYPO_016718, AHYPO_016733, AHYPO_016741, AHYPO_016759, AHYPO_016800, AHYPO_016821, AHYPO_016865, AHYPO_016965, AHYPO_016996, AHYPO_017020, AHYPO_017036, AHYPO_017048, AHYPO_017098, AHYPO_017127, AHYPO_017160, AHYPO_017195, AHYPO_017242, AHYPO_017255, AHYPO_017257, AHYPO_017268,
AHYPO_017300, AHYPO_017303, AHYPO_017359, AHYPO_017362, AHYPO_017380, AHYPO_017413, AHYPO_017421, AHYPO_017526, AHYPO_017546, AHYPO_017561, AHYPO_017568, AHYPO_017603, AHYPO_017644, AHYPO_017645, AHYPO_017651, AHYPO_017672, AHYPO_017683, AHYPO_017691, AHYPO_017726, AHYPO_017763, AHYPO_017768, AHYPO_017771, AHYPO_017785, AHYPO_017809, AHYPO_017830,
AHYPO_017849, AHYPO_017856, AHYPO_017901, AHYPO_017927, AHYPO_017948, AHYPO_017957, AHYPO_017958, AHYPO_018023, AHYPO_018042, AHYPO_018044, AHYPO_018148, AHYPO_018171, AHYPO_018183, AHYPO_018210, AHYPO_018211, AHYPO_018212, AHYPO_018231, AHYPO_018244, AHYPO_018245, AHYPO_018270, AHYPO_018273, AHYPO_018284, AHYPO_018285, AHYPO_018291, AHYPO_018294,
AHYPO_018392, AHYPO_018399, AHYPO_018408, AHYPO_018425, AHYPO_018441, AHYPO_018446, AHYPO_018527, AHYPO_018540, AHYPO_018548, AHYPO_018571, AHYPO_018579, AHYPO_018593, AHYPO_018609, AHYPO_018616, AHYPO_018617, AHYPO_018685, AHYPO_018724, AHYPO_018785, AHYPO_018803, AHYPO_018804, AHYPO_018808, AHYPO_018810, AHYPO_018836, AHYPO_018896, AHYPO_018965,
AHYPO_018977, AHYPO_018983, AHYPO_019006, AHYPO_019010, AHYPO_019020, AHYPO_019041, AHYPO_019123, AHYPO_019172, AHYPO_019236, AHYPO_019244, AHYPO_019250, AHYPO_019272, AHYPO_019275, AHYPO_019293, AHYPO_019314, AHYPO_019316, AHYPO_019321, AHYPO_019352, AHYPO_019400, AHYPO_019407, AHYPO_019443, AHYPO_019451, AHYPO_019468, AHYPO_019470, AHYPO_019553,
AHYPO_019556, AHYPO_019566, AHYPO_019599, AHYPO_019604, AHYPO_019634, AHYPO_019688, AHYPO_019700, AHYPO_019704, AHYPO_019708, AHYPO_019715, AHYPO_019716, AHYPO_019758, AHYPO_019803, AHYPO_019833, AHYPO_019867, AHYPO_019901, AHYPO_019908, AHYPO_019910, AHYPO_019927, AHYPO_019933, AHYPO_019935, AHYPO_019971, AHYPO_019989, AHYPO_020018, AHYPO_020075,
AHYPO_020112, AHYPO_020115, AHYPO_020122, AHYPO_020148, AHYPO_020176, AHYPO_020179, AHYPO_020191, AHYPO_020196, AHYPO_020217, AHYPO_020253, AHYPO_020300, AHYPO_020306, AHYPO_020365, AHYPO_020371, AHYPO_020427, AHYPO_020449, AHYPO_020454, AHYPO_020481, AHYPO_020486, AHYPO_020498, AHYPO_020503, AHYPO_020504, AHYPO_020526, AHYPO_020549, AHYPO_020561,
AHYPO_020566, AHYPO_020599, AHYPO_020644, AHYPO_020646, AHYPO_020651, AHYPO_020659, AHYPO_020677, AHYPO_020716, AHYPO_020719, AHYPO_020744, AHYPO_020756, AHYPO_020757, AHYPO_020821, AHYPO_020825, AHYPO_020847, AHYPO_020868, AHYPO_020876, AHYPO_020878, AHYPO_020879, AHYPO_020896, AHYPO_021003, AHYPO_021017, AHYPO_021024, AHYPO_021050, AHYPO_021072,
AHYPO_021076, AHYPO_021106, AHYPO_021153, AHYPO_021170, AHYPO_021173, AHYPO_021178, AHYPO_021223, AHYPO_021224, AHYPO_021225, AHYPO_021241, AHYPO_021245, AHYPO_021253, AHYPO_021272, AHYPO_021281, AHYPO_021283, AHYPO_021326, AHYPO_021328, AHYPO_021337, AHYPO_021348, AHYPO_021357, AHYPO_021394, AHYPO_021411, AHYPO_021421, AHYPO_021453, AHYPO_021457,
AHYPO_021537, AHYPO_021546, AHYPO_021547, AHYPO_021563, AHYPO_021587, AHYPO_021622, AHYPO_021657, AHYPO_021726, AHYPO_021750, AHYPO_021782, AHYPO_021785, AHYPO_021788, AHYPO_021875, AHYPO_021897, AHYPO_021911, AHYPO_021913, AHYPO_021930, AHYPO_021991, AHYPO_022007, AHYPO_022011, AHYPO_022022, AHYPO_022025, AHYPO_022075, AHYPO_022125, AHYPO_022143,
AHYPO_022166, AHYPO_022175, AHYPO_022189, AHYPO_022256, AHYPO_022263, AHYPO_022272, AHYPO_022329, AHYPO_022364, AHYPO_022404, AHYPO_022416, AHYPO_022418, AHYPO_022447, AHYPO_022477, AHYPO_022478, AHYPO_022512, AHYPO_022572, AHYPO_022576, AHYPO_022635, AHYPO_022636, AHYPO_022646, AHYPO_022647, AHYPO_022656, AHYPO_022689, AHYPO_022708, AHYPO_022729,
AHYPO_022734, AHYPO_022767, AHYPO_022784, AHYPO_022790, AHYPO_022800, AHYPO_022803, AHYPO_022843, AHYPO_022848, AHYPO_022869, AHYPO_022996, AHYPO_022998, AHYPO_023009, AHYPO_023010
